Arginine biosynthesis in Maioricimonas rarisocia Mal4

Genome GCF_007747795.1 (Planctomycetota); 12 of 12 orthologous groups present.

- ArgA, N-acetylglutamate synthase (COG1246; EC 2.3.1.1): Mal4_RS27090 (WP_197443897.1, 175 aa), Mal4_RS28180 (WP_145372859.1, 143 aa)
- ArgJ, Glutamate N-acetyltransferase (ornithine transacetylase) (COG1364; EC 2.3.1.1;EC 2.3.1.35): Mal4_RS17945 (WP_145370547.1, 397 aa)
- ArgB, N-acetylglutamate kinase (COG0548; EC 2.7.2.8): Mal4_RS24300 (WP_145371921.1, 294 aa)
- ArgC, N-acetyl-gamma-glutamylphosphate reductase (COG0002; EC 1.2.1.38): Mal4_RS04025 (WP_231746709.1, 335 aa)
- ArgD, Acetylornithine aminotransferase (COG0160; EC 2.6.1.11): Mal4_RS17780 (WP_145370518.1, 473 aa)
- ArgD, Acetylornithine aminotransferase (COG4992; EC 2.6.1.11;EC 2.6.1.17): Mal4_RS24295 (WP_145371920.1, 400 aa)
- ArgE, Acetylornithine deacetylase (COG0624; EC 3.5.1.16): Mal4_RS05680 (WP_145367492.1, 461 aa), Mal4_RS10595 (WP_145369141.1, 375 aa), Mal4_RS25005 (WP_197443811.1, 398 aa), Mal4_RS26260 (WP_197443869.1, 403 aa)
- CarA, Carbamoylphosphate synthase small subunit (COG0505; EC 6.3.5.5): Mal4_RS06490 (WP_145367711.1, 381 aa)
- CarB, Carbamoylphosphate synthase large subunit (COG0458; EC 6.3.5.5): Mal4_RS20530 (WP_145371019.1, 1095 aa)
- ArgF, Ornithine carbamoyltransferase (COG0078; EC 2.1.3.3): Mal4_RS24290 (WP_145371919.1, 305 aa)
- ArgG, Argininosuccinate synthase (COG0137; EC 6.3.4.5): Mal4_RS00225 (WP_145366467.1, 405 aa)
- ArgH, Argininosuccinate lyase (COG0165; EC 4.3.2.1): Mal4_RS03975 (WP_145367181.1, 459 aa)
